Organism: Aquabacterium commune. Proteins placed by automatic annotation (unreviewed entries).

Sub-pathway: CoA from (R)-pantothenate
Step 1 of 5: pantothenate kinase (EC 2.7.1.33). Genes: coaX (EV672_103231, A0A4R6REL2)
  (R)-pantothenate + ATP = (R)-4'-phosphopantothenate + ADP + H(+) [RHEA:16373]
Step 3 of 5: phosphopantothenoylcysteine decarboxylase (EC 4.1.1.36); phosphopantothenate--cysteine ligase (CTP) (EC 6.3.2.5). Genes: coaBC (EV672_10143, A0A4R6RMY5)
  N-[(R)-4-phosphopantothenoyl]-L-cysteine + H(+) = (R)-4'-phosphopantetheine + CO2 [RHEA:16793]
  (R)-4'-phosphopantothenate + L-cysteine + CTP = N-[(R)-4-phosphopantothenoyl]-L-cysteine + CMP + diphosphate + H(+) [RHEA:19397]
Step 4 of 5: pantetheine-phosphate adenylyltransferase (EC 2.7.7.3). Genes: coaD (EV672_104228, A0A4R6RDP9)
  (R)-4'-phosphopantetheine + ATP + H(+) = 3'-dephospho-CoA + diphosphate [RHEA:19801]
Step 5 of 5: dephospho-CoA kinase (EC 2.7.1.24). Genes: coaE (EV672_101623, A0A4R6RP11)
  3'-dephospho-CoA + ATP = ADP + CoA + H(+) [RHEA:18245]

Pathway: coenzyme A biosynthesis (cofactor biosynthesis) in Aquabacterium commune.
